DTMP biosynthesis via salvage pathway in Halocynthiibacter styelae

Class: Pyrimidine metabolism. Proteins placed by automatic annotation (unreviewed entries).

Sub-pathway: dTMP from thymine
Step 1 of 2: thymidine phosphorylase (EC 2.4.2.4); pyrimidine-nucleoside phosphorylase (EC 2.4.2.2). Genes: deoA (H1D41_02660, A0A8J7LU91)
  thymidine + phosphate = 2-deoxy-alpha-D-ribose 1-phosphate + thymine [RHEA:16037]
